# Lysine degradation - Agrobacterium cucumeris
KEGG pathway acuc00310
Organism: Agrobacterium cucumeris (Prokaryotes > Bacteria > Alphaproteobacteria > Agrobacterium)
Genes are placed on KEGG's reference pathway by orthology. The organism may not use every step.
Class: Metabolism > Amino acid metabolism

## Reactions
  5-Oxopentanoate <=> Glutarate. 5-Oxopentanoate + NAD+ + H2O <=> Glutarate + NADH + H+ (R02401, EC 1.2.1.20). Catalysed by succinate-semialdehyde dehydrogenase / glutarate-semialdehyde dehydrogenase: KZ699_16895, KZ699_17615, KZ699_18280, KZ699_18880, KZ699_24485, KZ699_24835.
  Glutarate => Glutaryl-CoA. Glutarate + Succinyl-CoA <=> Glutaryl-CoA + Succinate (R13035, EC 2.8.3.-). Catalysed by glutaryl-CoA transferase: KZ699_09110.
  Glutaryl-CoA => Crotonoyl-CoA. Glutaryl-CoA + Electron-transferring flavoprotein <=> Crotonoyl-CoA + Reduced electron-transferring flavoprotein + CO2 (R02488, EC 1.3.8.6). Catalysed by glutaryl-CoA dehydrogenase: KZ699_22155.
  Crotonoyl-CoA => (S)-3-Hydroxybutanoyl-CoA. (S)-3-Hydroxybutanoyl-CoA <=> Crotonoyl-CoA + H2O (R03026, EC 4.2.1.17). Catalysed by enoyl-CoA hydratase: KZ699_14330; 3-hydroxyacyl-CoA dehydrogenase / enoyl-CoA hydratase / 3-hydroxybutyryl-CoA epimerase: KZ699_01025.
  (S)-3-Hydroxybutanoyl-CoA <=> Acetoacetyl-CoA. (S)-3-Hydroxybutanoyl-CoA + NAD+ <=> Acetoacetyl-CoA + NADH + H+ (R01975, EC 1.1.1.35). Catalysed by 3-hydroxyacyl-CoA dehydrogenase / enoyl-CoA hydratase / 3-hydroxybutyryl-CoA epimerase: KZ699_01025.
  Acetoacetyl-CoA => Acetyl-CoA. 2 Acetyl-CoA <=> CoA + Acetoacetyl-CoA (R00238, EC 2.3.1.9). Catalysed by acetyl-CoA C-acetyltransferase: KZ699_01015, KZ699_12440, KZ699_17505.
  D-Lysine <=> 6-Amino-2-oxohexanoate (R13034). Catalysed by D-lysine oxidase: KZ699_13690.
  Delta1-Piperideine-2-carboxylate => L-Pipecolate. L-Pipecolate + NADP+ <=> Delta1-Piperideine-2-carboxylate + NADPH + H+ (R02203, EC 1.5.1.21). Catalysed by delta1-piperideine-2-carboxylate reductase: KZ699_23355.
  L-Pipecolate => (S)-2,3,4,5-Tetrahydropyridine-2-carboxylate. (S)-2,3,4,5-Tetrahydropyridine-2-carboxylate <=> L-Pipecolate (R08414). Catalysed by L-pipecolate oxidase: KZ699_11420.
  L-2-Aminoadipate 6-semialdehyde <=> L-2-Aminoadipate (R13037). Catalysed by L-aminoadipate-semialdehyde dehydrogenase: KZ699_21075.
  [Dihydrolipoyllysine-residue succinyltransferase] S-glutaryldihydrolipoyllysine => Glutaryl-CoA. Glutaryl-CoA + Enzyme N6-(dihydrolipoyl)lysine <=> CoA + [Dihydrolipoyllysine-residue succinyltransferase] S-glutaryldihydrolipoyllysine (R02571, EC 2.3.1.61). Catalysed by 2-oxoglutarate dehydrogenase E2 component (dihydrolipoamide succinyltransferase): odhB (KZ699_11780).
  Enzyme N6-(dihydrolipoyl)lysine => Enzyme N6-(lipoyl)lysine. Enzyme N6-(dihydrolipoyl)lysine + NAD+ <=> Enzyme N6-(lipoyl)lysine + NADH + H+ (R07618, EC 1.8.1.4). Catalysed by dihydrolipoyl dehydrogenase: lpdA (KZ699_05580), lpdA (KZ699_11765).
  L-Lysine <=> (3S)-3,6-Diaminohexanoate (R00461, EC 5.4.3.2). Catalysed by lysine 2,3-aminomutase: KZ699_11400.
  D-Lysine <=> 6-Amino-2-oxohexanoate. D-Lysine + 2-Oxo acid <=> 6-Amino-2-oxohexanoate + D-Amino acid (R02851, EC 2.6.1.21). Catalysed by D-alanine transaminase: KZ699_10980.
  4-Trimethylammoniobutanal => 4-Trimethylammoniobutanoate. 4-Trimethylammoniobutanal + NAD+ + H2O <=> 4-Trimethylammoniobutanoate + NADH + H+ (R03283, EC 1.2.1.3). Catalysed by aldehyde dehydrogenase (NAD+): KZ699_16885.
